# Protein modification > glycosylation > N-linked glycosylation > dolichol-phosphate-linked oligosaccharide precursor assembly

Organism: Miscanthus sinensis
Source: MapMan bin assignment (PLAZA 5.0)

Protein modification > glycosylation > N-linked glycosylation > dolichol-phosphate-linked oligosaccharide precursor assembly > UDP-N-acetylglucosamine-phosphate transferase (ALG7) (2):
Misin04G385000 Misin03G355600

Protein modification > glycosylation > N-linked glycosylation > dolichol-phosphate-linked oligosaccharide precursor assembly > alpha-1,3-glucosyltransferase (ALG8) (1):
Misin07G446600

Protein modification > glycosylation > N-linked glycosylation > dolichol-phosphate-linked oligosaccharide precursor assembly > alpha-1,2 glucosyltransferase (ALG10) (2):
- Misin11G133500
- Misin12G140500

Protein modification > glycosylation > N-linked glycosylation > dolichol-phosphate-linked oligosaccharide precursor assembly > flippase (RFT1) (3):
- Misin04G288900
- Misin07G330100
- Misin03G264200

Protein modification > glycosylation > N-linked glycosylation > dolichol-phosphate-linked oligosaccharide precursor assembly > ALG13-ALG14 UDP-N-acetylglucosamine transferase heterodimer (7):
Misin07G345200, Misin14G060500, Misin15G014200, MisinT510200, Misin14G024600, Misin15G119000, Misin15G063300

Protein modification > glycosylation > N-linked glycosylation > dolichol-phosphate-linked oligosaccharide precursor assembly > beta-1,4-mannosyl-transferase (ALG1) (2):
- Misin01G461100
- Misin02G454800

Protein modification > glycosylation > N-linked glycosylation > dolichol-phosphate-linked oligosaccharide precursor assembly > alpha-1,3/1,6-mannosyltransferase (ALG2) (2):
Misin12G215300, Misin11G179500

Protein modification > glycosylation > N-linked glycosylation > dolichol-phosphate-linked oligosaccharide precursor assembly > alpha-1,2-mannosyltransferase (ALG11) (2):
- Misin14G137300
- Misin15G156500

Protein modification > glycosylation > N-linked glycosylation > dolichol-phosphate-linked oligosaccharide precursor assembly > alpha-1,6 mannosyltransferase (ALG12) (2):
Misin11G161700, Misin12G168200

Protein modification > glycosylation > N-linked glycosylation > dolichol-phosphate-linked oligosaccharide precursor assembly > alpha-1,3-mannosyltransferase (ALG3) (2):
Misin05G055500, Misin06G044300

Protein modification > glycosylation > N-linked glycosylation > dolichol-phosphate-linked oligosaccharide precursor assembly > alpha-1,2-mannosyltransferase (ALG9) (2):
- Misin06G016000
- Misin05G026300

Protein modification > glycosylation > N-linked glycosylation > dolichol-phosphate-linked oligosaccharide precursor assembly > alpha-1,3-glucosyltransferase (ALG6) (2):
- Misin01G365600
- MisinT436900

Identifier: 18.1.1.4
Parent bin: Protein modification > glycosylation > N-linked glycosylation
Child terms with annotated genes: Protein modification > glycosylation > N-linked glycosylation > dolichol-phosphate-linked oligosaccharide precursor assembly > UDP-N-acetylglucosamine-phosphate transferase (ALG7) (2); Protein modification > glycosylation > N-linked glycosylation > dolichol-phosphate-linked oligosaccharide precursor assembly > alpha-1,3-glucosyltransferase (ALG8) (1); Protein modification > glycosylation > N-linked glycosylation > dolichol-phosphate-linked oligosaccharide precursor assembly > alpha-1,2 glucosyltransferase (ALG10) (2); Protein modification > glycosylation > N-linked glycosylation > dolichol-phosphate-linked oligosaccharide precursor assembly > flippase (RFT1) (3); Protein modification > glycosylation > N-linked glycosylation > dolichol-phosphate-linked oligosaccharide precursor assembly > ALG13-ALG14 UDP-N-acetylglucosamine transferase heterodimer (7); Protein modification > glycosylation > N-linked glycosylation > dolichol-phosphate-linked oligosaccharide precursor assembly > beta-1,4-mannosyl-transferase (ALG1) (2); Protein modification > glycosylation > N-linked glycosylation > dolichol-phosphate-linked oligosaccharide precursor assembly > alpha-1,3/1,6-mannosyltransferase (ALG2) (2); Protein modification > glycosylation > N-linked glycosylation > dolichol-phosphate-linked oligosaccharide precursor assembly > alpha-1,2-mannosyltransferase (ALG11) (2); Protein modification > glycosylation > N-linked glycosylation > dolichol-phosphate-linked oligosaccharide precursor assembly > alpha-1,6 mannosyltransferase (ALG12) (2); Protein modification > glycosylation > N-linked glycosylation > dolichol-phosphate-linked oligosaccharide precursor assembly > alpha-1,3-mannosyltransferase (ALG3) (2); Protein modification > glycosylation > N-linked glycosylation > dolichol-phosphate-linked oligosaccharide precursor assembly > alpha-1,2-mannosyltransferase (ALG9) (2); Protein modification > glycosylation > N-linked glycosylation > dolichol-phosphate-linked oligosaccharide precursor assembly > alpha-1,3-glucosyltransferase (ALG6) (2)
